Valine, leucine, and isoleucine metabolism in Dorea longicatena ERR1204063
Subsystem of AGORA2 Dorea longicatena ERR1204063, a genome-scale metabolic model of Dorea longicatena ERR1204063, version 2.01. It holds 20 reactions and 11 genes.

- (R)-2,3-Dihydroxy-3-methylpentanoate + NADP+ <=> (R)-3-Hydroxy-3-methyl-2-oxopentanoate + H+ + NADPH in the cytosol. (R)-2,3-Dihydroxy-3-methylpentanoate:NADP+ oxidoreductase (EC 1.1.1.86), encoded by ERR1204063.contigs.RAST.CDS.2371.
- (S)-2-Aceto-2-hydroxybutanoate <=> (R)-3-Hydroxy-3-methyl-2-oxopentanoate in the cytosol. (S)-2-Aceto-2-hydroxybutanoate isomerase (EC 1.1.1.86, 5.4.99.3), encoded by ERR1204063.contigs.RAST.CDS.2371.
- (R)-2,3-Dihydroxy-3-methylbutanoate => 3-methyl-2-oxobutanoate + H2O in the cytosol. dihydroxy-acid dehydratase (2,3-dihydroxy-3-methylbutanoate) (EC 4.2.1.9), encoded by ERR1204063.contigs.RAST.CDS.1393.
- 3-Carboxy-3-hydroxy-4-methylpentanoate + CoA + H+ <=> 3-methyl-2-oxobutanoate + Acetyl-CoA + H2O in the cytosol. 3-methyl-2-oxobutanoate synthase (EC 2.3.3.13, 4.1.3.12), encoded by ERR1204063.contigs.RAST.CDS.2443.
- 2-Oxoglutarate + L-valine <=> 3-methyl-2-oxobutanoate + L-glutamate in the cytosol. Valine Transaminase (EC 2.6.1.42, 2.6.1.6), encoded by ERR1204063.contigs.RAST.CDS.545.
- 2-Oxoglutarate + L-isoleucine <=> 3-methyl-2-oxopentanoate + L-glutamate in the cytosol. Isoleucine Transaminase (EC 2.6.1.42), encoded by ERR1204063.contigs.RAST.CDS.545.
- 3-methyl-2-oxopentanoate + CoA + NAD+ => 2-methylbutanoyl-CoA(4-) + CO2 + NADH in the cytosol. 2-oxoisovalerate dehydrogenase (acylating; 3-methyl-2-oxopentanoate) (EC 1.2.1.25), no gene assigned.
- 2-Oxoglutarate + L-leucine <=> 4-methyl-2-oxopentanoate + L-glutamate in the cytosol. Leucine Transaminase (EC 2.6.1.42, 2.6.1.6, 2.6.1.67), encoded by ERR1204063.contigs.RAST.CDS.545.
- 4-methyl-2-oxopentanoate + CoA + NAD+ <=> CO2 + Isovaleryl-CoA + NADH in the cytosol. 2-oxoisovalerate dehydrogenase (acylating; 4-methyl-2-oxopentaoate) (EC 1.2.1.25), no gene assigned.
- (R)-2,3-Dihydroxy-3-methylpentanoate => 3-methyl-2-oxopentanoate + H2O in the cytosol. Dihydroxy-acid dehydratase (2,3-dihydroxy-3-methylpentanoate) (EC 4.2.1.9), encoded by ERR1204063.contigs.RAST.CDS.1393.
- 3-Carboxy-2-hydroxy-4-methylpentanoate + NAD+ <=> 3-Carboxy-4-methyl-2-oxopentanoate + H+ + NADH in the cytosol. 3-isopropylmalate dehydrogenase (EC 1.1.1.85), encoded by ERR1204063.contigs.RAST.CDS.1394.
- 3-Carboxy-2-hydroxy-4-methylpentanoate <=> 2-Isopropylmaleate + H2O in the cytosol. 3-isopropylmalate dehydratase (EC 4.2.1.33), encoded by ERR1204063.contigs.RAST.CDS.2092 or ERR1204063.contigs.RAST.CDS.2091 or (ERR1204063.contigs.RAST.CDS.2092 and ERR1204063.contigs.RAST.CDS.2091).
- 2-Isopropylmaleate + H2O <=> 3-Carboxy-3-hydroxy-4-methylpentanoate in the cytosol. 2-isopropylmalate hydratase (EC 4.2.1.33), encoded by ERR1204063.contigs.RAST.CDS.2092 or ERR1204063.contigs.RAST.CDS.2091 or (ERR1204063.contigs.RAST.CDS.2091 and ERR1204063.contigs.RAST.CDS.2092).
- (R)-2,3-Dihydroxy-3-methylbutanoate + NADP+ <=> (S)-2-Acetolactate + H+ + NADPH in the cytosol. ketol-acid reductoisomerase (2,3-dihydroxy-3-methylbutanoate) (EC 1.1.1.86), encoded by ERR1204063.contigs.RAST.CDS.2371.
- (S)-2-Acetolactate + Thiamine diphosphate <=> Hydroxy ethyl Thiamin diphosphate + Pyruvate in the cytosol. 2-Acetolactate pyruvate-lyase (carboxylating) (EC 2.2.1.6), encoded by (ERR1204063.contigs.RAST.CDS.2372 or ERR1204063.contigs.RAST.CDS.546) and (ERR1204063.contigs.RAST.CDS.547 or ERR1204063.contigs.RAST.CDS.1392).
- 2-Oxobutanoate + Hydroxy ethyl Thiamin diphosphate <=> (S)-2-Aceto-2-hydroxybutanoate + Thiamine diphosphate in the cytosol. (S)-2-Aceto-2-hydroxybutanoate pyruvate-lyase (carboxylating) (EC 2.2.1.6), encoded by (ERR1204063.contigs.RAST.CDS.1392 or ERR1204063.contigs.RAST.CDS.547) and (ERR1204063.contigs.RAST.CDS.2372 or ERR1204063.contigs.RAST.CDS.546).
- H+ + Pyruvate + Thiamine diphosphate => CO2 + Hydroxy ethyl Thiamin diphosphate in the cytosol. pyruvatethiamin diphosphate acetaldehydetransferase (EC 2.2.1.6), encoded by (ERR1204063.contigs.RAST.CDS.546 or ERR1204063.contigs.RAST.CDS.2372) and (ERR1204063.contigs.RAST.CDS.547 or ERR1204063.contigs.RAST.CDS.1392).
- (S)-2-Acetolactate <=> 2-Oxo-3-hydroxyisovalerate in the cytosol. (S)-2-Acetolactate isomerase (EC 5.4.99.3, 1.1.1.86), encoded by ERR1204063.contigs.RAST.CDS.2371.
- (R)-2,3-Dihydroxy-3-methylbutanoate + NADP+ <=> 2-Oxo-3-hydroxyisovalerate + H+ + NADPH in the cytosol. ketol-acid reductoisomerase (2,3-dihydroxy-3-methylbutanoate) (EC 1.1.1.86), encoded by ERR1204063.contigs.RAST.CDS.2371.
- CoA + 3-oxopropanoate + NAD+ => Acetyl-CoA + CO2 + NADH in the cytosol. methylmalonate-semialdehyde dehydrogenase (malonic semialdehyde) (EC 1.2.1.27), no gene assigned.

Genes: ERR1204063.contigs.RAST.CDS.2371, ERR1204063.contigs.RAST.CDS.2443, ERR1204063.contigs.RAST.CDS.1392, ERR1204063.contigs.RAST.CDS.547, ERR1204063.contigs.RAST.CDS.2372, ERR1204063.contigs.RAST.CDS.546, ERR1204063.contigs.RAST.CDS.1393, ERR1204063.contigs.RAST.CDS.545, ERR1204063.contigs.RAST.CDS.1394, ERR1204063.contigs.RAST.CDS.2092, ERR1204063.contigs.RAST.CDS.2091